Organism: Rhodobacter maris. Proteins placed by automatic annotation (unreviewed entries).

Sub-pathway: FMN from riboflavin (ATP route)
Step 1 of 1: riboflavin kinase (EC 2.7.1.26); FAD synthase (EC 2.7.7.2). Genes: SAMN05877831_104138 (A0A285SC46)
  riboflavin + ATP = FMN + ADP + H(+) [RHEA:14357]
  FMN + ATP + H(+) = FAD + diphosphate [RHEA:17237]

Pathway: FMN biosynthesis (cofactor biosynthesis) in Rhodobacter maris.
